Organism: Morganella morganii subsp. morganii KT
Category: Metabolite Pathway / Metabolic
Propagated by homology from SMP0002056

Summary
Diacetylchitobiose (also known as N,N'-diacetylchitobiose and chitobiose) is a sole source of carbon for E.coli. PTS system mannitol-specific EIICBA component facilitates the imports of diacetylchitobiose as well as the phosphorylation to diacetylchitobiose 6'-phosphate. Later on, diacetylchitobiose 6'-phosphate is hydrolyzed to N-monoacetylchitobiose 6'-phosphate, which also produce acetic acid. N-monoacetylchitobiose 6'-phosphate undergoes further hydrolyzation to form N-Acetyl-D-Glucosamine 6-Phosphate and glucosamine by monoacetylchitobiose-6-phosphate hydrolase.

Proteins
N-acetylglucosamine-6-phosphate deacetylase; Alkaline phosphatase; Phosphocarrier protein HPr

Genes in the diagram
MU9_3147, MU9_782, MU9_2871

Compounds and other labels in the diagram
Acetic acid; Diacetylchitobiose; Diacetylchitobiose-6-phosphate; Glucosamine; N'-monoacetylchitobiose-6'-phosphate; N-Acetyl-D-Glucosamine 6-Phosphate; Water

Pathway: Chitobiose Degradation (SMP0471771)